Organism: Homo sapiens

Predicted complexes listed under this subunit:
- [this subunit], MTPAP [hu.MAP2]

Subunit: CALCOCO2